Fatty acid biosynthesis in Croceibacterium mercuriale

Class: Lipid metabolism. Proteins placed by automatic annotation (unreviewed entries).

Member: enoyl-[acyl-carrier-protein] reductase (NADH) (EC 1.3.1.9). Genes: PK98_13040 (A0A0B2BTD4)
  a 2,3-saturated acyl-[ACP] + NAD(+) = a (2E)-enoyl-[ACP] + NADH + H(+) [RHEA:10240]
Member: beta-ketoacyl-[acyl-carrier-protein] synthase III (EC 2.3.1.180). Genes: fabH (PK98_06425, A0A0B2BX05)
  malonyl-[ACP] + acetyl-CoA + H(+) = 3-oxobutanoyl-[ACP] + CO2 + CoA [RHEA:12080]
Member: 3-oxoacyl-[acyl-carrier-protein] reductase (EC 1.1.1.100). Genes: PK98_03980 (A0A0B2BW17)
  a (3R)-hydroxyacyl-[ACP] + NADP(+) = a 3-oxoacyl-[ACP] + NADPH + H(+) [RHEA:17397]
Member: beta-ketoacyl-[acyl-carrier-protein] synthase I (EC 2.3.1.41); beta-ketoacyl-[acyl-carrier-protein] synthase II (EC 2.3.1.179). Genes: PK98_03070 (A0A0B2BW43)
  a fatty acyl-[ACP] + malonyl-[ACP] + H(+) = a 3-oxoacyl-[ACP] + holo-[ACP] + CO2 [RHEA:22836]
  (9Z)-hexadecenoyl-[ACP] + malonyl-[ACP] + H(+) = 3-oxo-(11Z)-octadecenoyl-[ACP] + holo-[ACP] + CO2 [RHEA:55040]
Other members. Genes: acpP (PK98_03065, A0A0B2BVK2), PK98_05895 (A0A0B2BYY4)
